L-valine biosynthesis in Tenacibaculum caenipelagi

Class: Amino-acid biosynthesis. Proteins placed by automatic annotation (unreviewed entries).

Sub-pathway: L-valine from pyruvate
Step 1 of 4: acetolactate synthase (EC 2.2.1.6). Genes: DFQ07_1326 (A0A4R6TCF4), DFQ07_1327 (A0A4R6TFJ1)
  2 pyruvate + H(+) = (2S)-2-acetolactate + CO2 [RHEA:25249]
Step 2 of 4: ketol-acid reductoisomerase (NADP(+)) (EC 1.1.1.86); ketol-acid reductoisomerase [NAD(P)(+)] (EC 1.1.1.383). Genes: ilvC (DFQ07_1325, A0A4V3D316)
  (2R)-2,3-dihydroxy-3-methylbutanoate + NADP(+) = (2S)-2-acetolactate + NADPH + H(+) [RHEA:22068]
  (2R,3R)-2,3-dihydroxy-3-methylpentanoate + NADP(+) = (S)-2-ethyl-2-hydroxy-3-oxobutanoate + NADPH + H(+) [RHEA:13493]
Step 3 of 4: dihydroxy-acid dehydratase (EC 4.2.1.9). Genes: ilvD (DFQ07_1328, A0A4R6TCT6)
  (2R)-2,3-dihydroxy-3-methylbutanoate = 3-methyl-2-oxobutanoate + H2O [RHEA:24809]
  (2R,3R)-2,3-dihydroxy-3-methylpentanoate = (S)-3-methyl-2-oxopentanoate + H2O [RHEA:27694]
Step 4 of 4: branched-chain-amino-acid transaminase (EC 2.6.1.42). Genes: ilvE (DFQ07_1329, A0A4R6TDE0), DFQ07_0612 (A0A4V3D3M2)
  L-valine + 2-oxoglutarate = 3-methyl-2-oxobutanoate + L-glutamate [RHEA:24813]
  L-leucine + 2-oxoglutarate = 4-methyl-2-oxopentanoate + L-glutamate [RHEA:18321]
  L-isoleucine + 2-oxoglutarate = (S)-3-methyl-2-oxopentanoate + L-glutamate [RHEA:24801]
